Peptidoglycan recycling in Xanthomonas theicola

Class: Cell wall biogenesis. Proteins placed by automatic annotation (unreviewed entries).

Member: anhydro-N-acetylmuramic acid kinase (EC 2.7.1.170). Genes: anmK (XthCFBP4691_12000, A0A2S6ZEA0)
  1,6-anhydro-N-acetyl-beta-muramate + ATP + H2O = N-acetyl-D-muramate 6-phosphate + ADP + H(+) [RHEA:24952]
Member: UDP-N-acetylmuramate L-alanyl-gamma-D-glutamyl-meso-2,6-diaminoheptanedioate ligase (EC 6.3.2.45). Genes: mpl (XthCFBP4691_16335, A0A2S6ZC50)
  UDP-N-acetyl-alpha-D-muramate + L-alanyl-gamma-D-glutamyl-meso-2,6-diaminopimelate + ATP = UDP-N-acetyl-alpha-D-muramoyl-L-alanyl-gamma-D-glutamyl-meso-2,6-diaminopimelate + ADP + phosphate + H(+) [RHEA:29563]
Other members. Genes: nagZ (XthCFBP4691_05555, A0A2S6ZID5)
